Organism: Lupinus albus
Source: MapMan bin assignment (PLAZA 5.0)

Genes assigned to this bin (4):
Lalb_Chr04g0254521, Lalb_Chr05g0224261, Lalb_Chr16g0390531, Lalb_Chr25g0286351

MapMan bin: External stimuli response > light > red/far red light > substrate adaptor module of CUL4-DDB1 ubiquitin ligase complex > regulator component SPA
Identifier: 26.1.1.3.2
Parent bin: External stimuli response > light > red/far red light > substrate adaptor module of CUL4-DDB1 ubiquitin ligase complex
